eugene.0500010050 targets
Ostreococcus lucimarinus, PlantRegMap

Method: promoter scan with the factor's binding motif, no further support

Genes with the motif in their promoter (158):
C_Chr_5000173, C_Chr_6000056, estExt_fgenesh1_pg.C_Chr_10418, estExt_fgenesh1_pg.C_Chr_110031, estExt_fgenesh1_pg.C_Chr_150172, estExt_fgenesh1_pg.C_Chr_170087, estExt_fgenesh1_pg.C_Chr_200075, estExt_fgenesh1_pg.C_Chr_200196, estExt_fgenesh1_pg.C_Chr_20154, estExt_fgenesh1_pg.C_Chr_30049, estExt_fgenesh1_pg.C_Chr_30430, estExt_fgenesh1_pg.C_Chr_40035, estExt_GenewiseEukaryote.C_Chr_130189, estExt_GenewiseEukaryote.C_Chr_170062, estExt_GenewiseEukaryote.C_Chr_80442, estExt_Genewise_ext.C_Chr_100439, eugene.0100010189, eugene.0100010412, eugene.0100010548, eugene.0100010578, eugene.0200010164, eugene.0300010068, eugene.0300010152, eugene.0300010463, eugene.0300010534,
eugene.0300010544, eugene.0300010591, eugene.0400010143, eugene.0400010296, eugene.0400010297, eugene.0400010338, eugene.0400010339, eugene.0500010203, eugene.0500010204, eugene.0500010368, eugene.0500010392, eugene.0500010423, eugene.0500010462, eugene.0600010180, eugene.0600010190, eugene.0600010367, eugene.0700010105, eugene.0700010159, eugene.0700010241, eugene.0700010250, eugene.0800010033, eugene.1000010226, eugene.1100010327, eugene.1200010064, eugene.1200010075,
eugene.1200010176, eugene.1300010173, eugene.1300010182, eugene.1300010241, eugene.1400010032, eugene.1400010135, eugene.1500010223, eugene.1500010263, eugene.1600010192, eugene.1600010225, eugene.1700010037, eugene.1700010082, eugene.1700010113, eugene.1700010118, eugene.2000010046, eugene.2000010094, eugene.2000010095, eugene.2000010256, eugene.2000010314, eugene.2100010064, eugene.2100010123, eugene.2100010132, eugene1.1.0200011950, eugene1.1.0200014190, e_gwEuk.1.574.1,
e_gwEuk.10.272.1, e_gwEuk.13.288.1, e_gwEuk.13.319.1, e_gwEuk.13.89.1, e_gwEuk.13.9.1, e_gwEuk.15.88.1, e_gwEuk.15.9.1, e_gwEuk.16.187.1, e_gwEuk.20.208.1, e_gwEuk.20.280.1, e_gwEuk.20.500.1, e_gwEuk.21.207.1, e_gwEuk.21.8.1, e_gwEuk.3.358.1, e_gwEuk.4.332.1, e_gwEuk.5.166.1, e_gwEuk.5.429.1, e_gwEuk.5.445.1, e_gwEuk.6.147.1, e_gwEuk.6.375.1, e_gwEuk.7.238.1, e_gwEuk.7.37.1, e_gwEuk.8.439.1, e_gwEuk.9.302.1, fgenesh1_pg.C_Chr_10000159,
fgenesh1_pg.C_Chr_1000017, fgenesh1_pg.C_Chr_1000344, fgenesh1_pg.C_Chr_1000419, fgenesh1_pg.C_Chr_11000270, fgenesh1_pg.C_Chr_13000067, fgenesh1_pg.C_Chr_13000232, fgenesh1_pg.C_Chr_14000241, fgenesh1_pg.C_Chr_14000242, fgenesh1_pg.C_Chr_16000104, fgenesh1_pg.C_Chr_17000008, fgenesh1_pg.C_Chr_18000011, fgenesh1_pg.C_Chr_20000123, fgenesh1_pg.C_Chr_20000232, fgenesh1_pg.C_Chr_2000090, fgenesh1_pg.C_Chr_21000006, fgenesh1_pg.C_Chr_3000152, fgenesh1_pg.C_Chr_3000249, fgenesh1_pg.C_Chr_3000326, fgenesh1_pg.C_Chr_6000141, fgenesh1_pg.C_Chr_9000232, fgenesh1_pg.C_Chr_9000302, fgenesh1_pm.C_Chr_6000045, fgenesh1_pm.C_Chr_7000065, gwEuk.1.783.1, gwEuk.10.182.1,
gwEuk.11.184.1, gwEuk.16.223.1, gwEuk.16.334.1, gwEuk.17.215.1, gwEuk.17.23.1, gwEuk.2.280.1, gwEuk.2.407.1, gwEuk.20.78.1, gwEuk.3.443.1, gwEuk.3.699.1, gwEuk.3.736.1, gwEuk.3.764.1, gwEuk.4.178.1, gwEuk.4.585.1, gwEuk.5.591.1, gwEuk.6.629.1, gwEuk.6.659.1, gwEuk.6.710.1, gwEuk.7.172.1, gwEuk.7.381.1, gwEuk.8.176.1, gwEuk.8.607.1, ost_01_023_055, ost_03_018_080, ost_05_013_116,
ost_06_014_018, ost_06_016_113, ost_08_011_039, ost_08_015_011, ost_12_002_069, ost_13_005_047, ost_16_010_034, ost_18_001_013
